Protein homeostasis > protein quality control > Hsp90 chaperone system > Hsp90-SGT1-RAR1 chaperone complex > molecular chaperone *(Hsp90)
Solanum tuberosum, MapMan bin assignment (Mercator4 v7, UniTato)

Identifier: 19.1.6.1.1
Parent bin: Protein homeostasis > protein quality control > Hsp90 chaperone system > Hsp90-SGT1-RAR1 chaperone complex

Genes assigned to this bin (10):
Soltu.DM.07G015790, Soltu.DM.12G021000, Soltu.DM.06G006550, Soltu.DM.06G013460, Soltu.DM.03G023440, Soltu.DM.10G001010, Soltu.DM.04G036710, Soltu.DM.05G001570, Soltu.DM.07G027620, Soltu.DM.08G004460
